Organism: Oropetium thomaeum
Source: MapMan bin assignment (PLAZA 5.0)

Genes assigned to this bin (1):
- Ot_Chr4_g23673

MapMan bin: External stimuli response > light > red/far red light > phytochrome-mediated agravitropism > regulator (GIL1)
Identifier: 26.1.1.8.1
Parent bin: External stimuli response > light > red/far red light > phytochrome-mediated agravitropism
